One subsystem of Kluyveromyces_marxianus (Yeast-Species-GEMs, models), a genome-scale metabolic model of Kluyveromyces marxianus: 598 reactions and 282 genes (part 4 of 4).

468. glycerol-3-phosphate acyltransferase (16:0), lipid particle, EC 2.3.1.15, 2.3.1.42
   glycerol 3-phosphate + palmitoyl-CoA → CoA + 1-acyl-sn-glycerol 3-phosphate (16:0)  (lipid particle)
   Genes: GPT2 [YKR067W]

469. 1-acyl-sn-glycerol-3-phosphate acyltransferase (1-16:0, 2-18:1), lipid particle, EC 2.3.1.51, 3.1.1.3
   oleoyl-CoA + 1-acyl-sn-glycerol 3-phosphate (16:0) → CoA + phosphatidate (1-16:0, 2-18:1)  (lipid particle)
   Genes: SLC1 [W0TDL8_KLUMD] or TGL4 [W0T7F0_KLUMD] or TGL5 [YOR081C]

470. glycerol-3-phosphate acyltransferase (16:1), lipid particle, EC 2.3.1.15, 2.3.1.42
   glycerol 3-phosphate + palmitoleoyl-CoA(4-) → CoA + 1-acyl-sn-glycerol 3-phosphate (16:1)  (lipid particle)
   Genes: GPT2 [YKR067W]

471. 1-acyl-sn-glycerol-3-phosphate acyltransferase (1-16:1, 2-18:1), lipid particle, EC 2.3.1.51, 3.1.1.3
   oleoyl-CoA + 1-acyl-sn-glycerol 3-phosphate (16:1) → CoA + phosphatidate (1-16:1, 2-18:1)  (lipid particle)
   Genes: SLC1 [W0TDL8_KLUMD] or TGL4 [W0T7F0_KLUMD] or TGL5 [YOR081C]

472. glycerol-3-phosphate acyltransferase (18:0), lipid particle, EC 2.3.1.15, 2.3.1.42
   glycerol 3-phosphate + stearoyl-CoA → CoA + 1-acyl-sn-glycerol 3-phosphate (18:0)  (lipid particle)
   Genes: GPT2 [YKR067W]

473. 1-acyl-sn-glycerol-3-phosphate acyltransferase (1-18:0, 2-18:1), lipid particle, EC 2.3.1.51, 3.1.1.3
   oleoyl-CoA + 1-acyl-sn-glycerol 3-phosphate (18:0) → CoA + phosphatidate (1-18:0, 2-18:1)  (lipid particle)
   Genes: SLC1 [W0TDL8_KLUMD] or TGL4 [W0T7F0_KLUMD] or TGL5 [YOR081C]

474. glycerol-3-phosphate acyltransferase (18:1), lipid particle, EC 2.3.1.15, 2.3.1.42
   glycerol 3-phosphate + oleoyl-CoA → CoA + 1-acyl-sn-glycerol 3-phosphate (18:1)  (lipid particle)
   Genes: GPT2 [YKR067W]

475. 1-acyl-sn-glycerol-3-phosphate acyltransferase (1-18:1, 2-18:1), lipid particle, EC 2.3.1.51, 3.1.1.3
   oleoyl-CoA + 1-acyl-sn-glycerol 3-phosphate (18:1) → CoA + phosphatidate (1-18:1, 2-18:1)  (lipid particle)
   Genes: SLC1 [W0TDL8_KLUMD] or TGL4 [W0T7F0_KLUMD] or TGL5 [YOR081C]

476. dihydroxyacetone phosphate acyltransferase (16:0), lipid particle, EC 2.3.1.15, 2.3.1.42
   dihydroxyacetone phosphate + palmitoyl-CoA → CoA + acylglycerone phosphate (16:0)  (lipid particle)
   Genes: GPT2 [YKR067W]

477. dihydroxyacetone phosphate acyltransferase (16:1), lipid particle, EC 2.3.1.15, 2.3.1.42
   dihydroxyacetone phosphate + palmitoleoyl-CoA(4-) → CoA + acylglycerone phosphate (16:1)  (lipid particle)
   Genes: GPT2 [YKR067W]

478. dihydroxyacetone phosphate acyltransferase (18:0), lipid particle, EC 2.3.1.15, 2.3.1.42
   dihydroxyacetone phosphate + stearoyl-CoA → CoA + acylglycerone phosphate (18:0)  (lipid particle)
   Genes: GPT2 [YKR067W]

479. dihydroxyacetone phosphate acyltransferase (18:1), lipid particle, EC 2.3.1.15, 2.3.1.42
   dihydroxyacetone phosphate + oleoyl-CoA → CoA + acylglycerone phosphate (18:1)  (lipid particle)
   Genes: GPT2 [YKR067W]

480. CDP-diacylglycerol synthase (1-16:0, 2-16:1), mitochondrial membrane, EC 2.7.7.41
   phosphatidate (1-16:0, 2-16:1) + CTP + H+ ⇌ diphosphate + CDP-diacylglycerol (1-16:0, 2-16:1)  (mitochondrial membrane)
   Genes: CDS1 [W0TFG2_KLUMD]

481. CDP-diacylglycerol synthase (1-16:1, 2-16:1), mitochondrial membrane, EC 2.7.7.41
   CTP + H+ + phosphatidate (1-16:1, 2-16:1) ⇌ diphosphate + CDP-diacylglycerol (1-16:1, 2-16:1)  (mitochondrial membrane)
   Genes: CDS1 [W0TFG2_KLUMD]

482. CDP-diacylglycerol synthase (1-18:0, 2-16:1), mitochondrial membrane, EC 2.7.7.41
   CTP + H+ + phosphatidate (1-18:0, 2-16:1) ⇌ diphosphate + CDP-diacylglycerol (1-18:0, 2-16:1)  (mitochondrial membrane)
   Genes: CDS1 [W0TFG2_KLUMD]

483. CDP-diacylglycerol synthase (1-18:1, 2-16:1), mitochondrial membrane, EC 2.7.7.41
   CTP + H+ + phosphatidate (1-18:1, 2-16:1) ⇌ diphosphate + CDP-diacylglycerol (1-18:1, 2-16:1)  (mitochondrial membrane)
   Genes: CDS1 [W0TFG2_KLUMD]

484. CDP-diacylglycerol synthase (1-16:0, 2-18:1), mitochondrial membrane, EC 2.7.7.41
   CTP + H+ + phosphatidate (1-16:0, 2-18:1) ⇌ diphosphate + CDP-diacylglycerol (1-16:0, 2-18:1)  (mitochondrial membrane)
   Genes: CDS1 [W0TFG2_KLUMD]

485. CDP-diacylglycerol synthase (1-16:1, 2-18:1), mitochondrial membrane, EC 2.7.7.41
   CTP + H+ + phosphatidate (1-16:1, 2-18:1) ⇌ diphosphate + CDP-diacylglycerol (1-16:1, 2-18:1)  (mitochondrial membrane)
   Genes: CDS1 [W0TFG2_KLUMD]

486. PS decarboxylase (1-16:0, 2-16:1), mitochondrial membrane, EC 4.1.1.65
   H+ + phosphatidyl-L-serine (1-16:0, 2-16:1) → CO2 + phosphatidylethanolamine (1-16:0, 2-16:1)  (mitochondrial membrane)
   Genes: PSD1 [W0TAT2_KLUMD]

487. PS decarboxylase (1-16:1, 2-16:1), mitochondrial membrane, EC 4.1.1.65
   H+ + phosphatidyl-L-serine (1-16:1, 2-16:1) → CO2 + phosphatidylethanolamine (1-16:1, 2-16:1)  (mitochondrial membrane)
   Genes: PSD1 [W0TAT2_KLUMD]

488. PS decarboxylase (1-18:0, 2-16:1), mitochondrial membrane, EC 4.1.1.65
   H+ + phosphatidyl-L-serine (1-18:0, 2-16:1) → CO2 + phosphatidylethanolamine (1-18:0, 2-16:1)  (mitochondrial membrane)
   Genes: PSD1 [W0TAT2_KLUMD]

489. PS decarboxylase (1-18:1, 2-16:1), mitochondrial membrane, EC 4.1.1.65
   H+ + phosphatidyl-L-serine (1-18:1, 2-16:1) → CO2 + phosphatidylethanolamine (1-18:1, 2-16:1)  (mitochondrial membrane)
   Genes: PSD1 [W0TAT2_KLUMD]

490. PS decarboxylase (1-16:0, 2-18:1), mitochondrial membrane, EC 4.1.1.65
   H+ + phosphatidyl-L-serine (1-16:0, 2-18:1) → CO2 + phosphatidylethanolamine (1-16:0, 2-18:1)  (mitochondrial membrane)
   Genes: PSD1 [W0TAT2_KLUMD]

491. PS decarboxylase (1-16:1, 2-18:1), mitochondrial membrane, EC 4.1.1.65
   H+ + phosphatidyl-L-serine (1-16:1, 2-18:1) → CO2 + phosphatidylethanolamine (1-16:1, 2-18:1)  (mitochondrial membrane)
   Genes: PSD1 [W0TAT2_KLUMD]

492. PS decarboxylase (1-18:0, 2-18:1), mitochondrial membrane, EC 4.1.1.65
   H+ + phosphatidyl-L-serine (1-18:0, 2-18:1) → CO2 + phosphatidylethanolamine (1-18:0, 2-18:1)  (mitochondrial membrane)
   Genes: PSD1 [W0TAT2_KLUMD]

493. PS decarboxylase (1-18:1, 2-18:1), mitochondrial membrane, EC 4.1.1.65
   H+ + phosphatidyl-L-serine (1-18:1, 2-18:1) → CO2 + phosphatidylethanolamine (1-18:1, 2-18:1)  (mitochondrial membrane)
   Genes: PSD1 [W0TAT2_KLUMD]

494. PS decarboxylase (1-16:0, 2-16:1), Golgi membrane, EC 4.1.1.65
   phosphatidyl-L-serine (1-16:0, 2-16:1) + H+ → CO2 + phosphatidylethanolamine (1-16:0, 2-16:1)  (Golgi membrane)
   Genes: PSD2 [W0TBL5_KLUMD]

495. PS decarboxylase (1-16:1, 2-16:1), Golgi membrane, EC 4.1.1.65
   H+ + phosphatidyl-L-serine (1-16:1, 2-16:1) → CO2 + phosphatidylethanolamine (1-16:1, 2-16:1)  (Golgi membrane)
   Genes: PSD2 [W0TBL5_KLUMD]

496. PS decarboxylase (1-18:0, 2-16:1), Golgi membrane, EC 4.1.1.65
   H+ + phosphatidyl-L-serine (1-18:0, 2-16:1) → CO2 + phosphatidylethanolamine (1-18:0, 2-16:1)  (Golgi membrane)
   Genes: PSD2 [W0TBL5_KLUMD]

497. PS decarboxylase (1-18:1, 2-16:1), Golgi membrane, EC 4.1.1.65
   H+ + phosphatidyl-L-serine (1-18:1, 2-16:1) → CO2 + phosphatidylethanolamine (1-18:1, 2-16:1)  (Golgi membrane)
   Genes: PSD2 [W0TBL5_KLUMD]

498. PS decarboxylase (1-16:0, 2-18:1), Golgi membrane, EC 4.1.1.65
   H+ + phosphatidyl-L-serine (1-16:0, 2-18:1) → CO2 + phosphatidylethanolamine (1-16:0, 2-18:1)  (Golgi membrane)
   Genes: PSD2 [W0TBL5_KLUMD]

499. PS decarboxylase (1-16:1, 2-18:1), Golgi membrane, EC 4.1.1.65
   H+ + phosphatidyl-L-serine (1-16:1, 2-18:1) → CO2 + phosphatidylethanolamine (1-16:1, 2-18:1)  (Golgi membrane)
   Genes: PSD2 [W0TBL5_KLUMD]

500. PS decarboxylase (1-18:0, 2-18:1), Golgi membrane, EC 4.1.1.65
   H+ + phosphatidyl-L-serine (1-18:0, 2-18:1) → CO2 + phosphatidylethanolamine (1-18:0, 2-18:1)  (Golgi membrane)
   Genes: PSD2 [W0TBL5_KLUMD]

501. PS decarboxylase (1-18:1, 2-18:1), Golgi membrane, EC 4.1.1.65
   H+ + phosphatidyl-L-serine (1-18:1, 2-18:1) → CO2 + phosphatidylethanolamine (1-18:1, 2-18:1)  (Golgi membrane)
   Genes: PSD2 [W0TBL5_KLUMD]

502. PS decarboxylase (1-16:0, 2-16:1), vacuolar membrane, EC 4.1.1.65
   phosphatidyl-L-serine (1-16:0, 2-16:1) + H+ → CO2 + phosphatidylethanolamine (1-16:0, 2-16:1)  (vacuolar membrane)
   Genes: PSD2 [W0TBL5_KLUMD]

503. PS decarboxylase (1-16:1, 2-16:1), vacuolar membrane, EC 4.1.1.65
   H+ + phosphatidyl-L-serine (1-16:1, 2-16:1) → CO2 + phosphatidylethanolamine (1-16:1, 2-16:1)  (vacuolar membrane)
   Genes: PSD2 [W0TBL5_KLUMD]

504. PS decarboxylase (1-18:0, 2-16:1), vacuolar membrane, EC 4.1.1.65
   H+ + phosphatidyl-L-serine (1-18:0, 2-16:1) → CO2 + phosphatidylethanolamine (1-18:0, 2-16:1)  (vacuolar membrane)
   Genes: PSD2 [W0TBL5_KLUMD]

505. PS decarboxylase (1-18:1, 2-16:1), vacuolar membrane, EC 4.1.1.65
   H+ + phosphatidyl-L-serine (1-18:1, 2-16:1) → CO2 + phosphatidylethanolamine (1-18:1, 2-16:1)  (vacuolar membrane)
   Genes: PSD2 [W0TBL5_KLUMD]

506. PS decarboxylase (1-16:0, 2-18:1), vacuolar membrane, EC 4.1.1.65
   H+ + phosphatidyl-L-serine (1-16:0, 2-18:1) → CO2 + phosphatidylethanolamine (1-16:0, 2-18:1)  (vacuolar membrane)
   Genes: PSD2 [W0TBL5_KLUMD]

507. PS decarboxylase (1-16:1, 2-18:1), vacuolar membrane, EC 4.1.1.65
   H+ + phosphatidyl-L-serine (1-16:1, 2-18:1) → CO2 + phosphatidylethanolamine (1-16:1, 2-18:1)  (vacuolar membrane)
   Genes: PSD2 [W0TBL5_KLUMD]

508. PS decarboxylase (1-18:0, 2-18:1), vacuolar membrane, EC 4.1.1.65
   H+ + phosphatidyl-L-serine (1-18:0, 2-18:1) → CO2 + phosphatidylethanolamine (1-18:0, 2-18:1)  (vacuolar membrane)
   Genes: PSD2 [W0TBL5_KLUMD]

509. PS decarboxylase (1-18:1, 2-18:1), vacuolar membrane, EC 4.1.1.65
   H+ + phosphatidyl-L-serine (1-18:1, 2-18:1) → CO2 + phosphatidylethanolamine (1-18:1, 2-18:1)  (vacuolar membrane)
   Genes: PSD2 [W0TBL5_KLUMD]

510. PC phospholipase D (1-16:0, 2-16:1), cell envelope, EC 3.1.4.4
   phosphatidylcholine (1-16:0, 2-16:1) + H2O → choline + H+ + phosphatidate (1-16:0, 2-16:1)  (cell envelope)
   Genes: SPO14 [W0TA07_KLUMD]

511. PC phospholipase D (1-16:1, 2-16:1), cell envelope, EC 3.1.4.4
   H2O + phosphatidylcholine (1-16:1, 2-16:1) → choline + H+ + phosphatidate (1-16:1, 2-16:1)  (cell envelope)
   Genes: SPO14 [W0TA07_KLUMD]

512. PC phospholipase D (1-18:0, 2-16:1), cell envelope, EC 3.1.4.4
   H2O + phosphatidylcholine (1-18:0, 2-16:1) → choline + H+ + phosphatidate (1-18:0, 2-16:1)  (cell envelope)
   Genes: SPO14 [W0TA07_KLUMD]

513. PC phospholipase D (1-18:1, 2-16:1), cell envelope, EC 3.1.4.4
   H2O + phosphatidylcholine (1-18:1, 2-16:1) → choline + H+ + phosphatidate (1-18:1, 2-16:1)  (cell envelope)
   Genes: SPO14 [W0TA07_KLUMD]

514. PC phospholipase D (1-16:0, 2-18:1), cell envelope, EC 3.1.4.4
   H2O + phosphatidylcholine (1-16:0, 2-18:1) → choline + H+ + phosphatidate (1-16:0, 2-18:1)  (cell envelope)
   Genes: SPO14 [W0TA07_KLUMD]

515. PC phospholipase D (1-16:1, 2-18:1), cell envelope, EC 3.1.4.4
   H2O + phosphatidylcholine (1-16:1, 2-18:1) → choline + H+ + phosphatidate (1-16:1, 2-18:1)  (cell envelope)
   Genes: SPO14 [W0TA07_KLUMD]

516. PC phospholipase D (1-18:0, 2-18:1), cell envelope, EC 3.1.4.4
   H2O + phosphatidylcholine (1-18:0, 2-18:1) → choline + H+ + phosphatidate (1-18:0, 2-18:1)  (cell envelope)
   Genes: SPO14 [W0TA07_KLUMD]

517. PC phospholipase D (1-18:1, 2-18:1), cell envelope, EC 3.1.4.4
   H2O + phosphatidylcholine (1-18:1, 2-18:1) → choline + H+ + phosphatidate (1-18:1, 2-18:1)  (cell envelope)
   Genes: SPO14 [W0TA07_KLUMD]

518. DGPP phosphatase (1-16:0, 2-16:1), vacuolar membrane, EC 3.1.3.4, 3.1.3.81
   H2O + 1,2-diacylglycerol 3-diphosphate (1-16:0, 2-16:1) → phosphatidate (1-16:0, 2-16:1) + phosphate + H+  (vacuolar membrane)
   Genes: DPP1 [W0T7V9_KLUMD]

519. PA phosphatase (1-16:0, 2-16:1), vacuolar membrane, EC 3.1.3.4, 3.1.3.81
   phosphatidate (1-16:0, 2-16:1) + H2O → phosphate + diglyceride (1-16:0, 2-16:1)  (vacuolar membrane)
   Genes: DPP1 [W0T7V9_KLUMD]

520. DGPP phosphatase (1-16:1, 2-16:1), vacuolar membrane, EC 3.1.3.4, 3.1.3.81
   H2O + 1,2-diacylglycerol 3-diphosphate (1-16:1, 2-16:1) → phosphate + phosphatidate (1-16:1, 2-16:1) + H+  (vacuolar membrane)
   Genes: DPP1 [W0T7V9_KLUMD]

521. PA phosphatase (1-16:1, 2-16:1), vacuolar membrane, EC 3.1.3.4, 3.1.3.81
   H2O + phosphatidate (1-16:1, 2-16:1) → phosphate + diglyceride (1-16:1, 2-16:1)  (vacuolar membrane)
   Genes: DPP1 [W0T7V9_KLUMD]

522. DGPP phosphatase (1-18:0, 2-16:1), vacuolar membrane, EC 3.1.3.4, 3.1.3.81
   H2O + 1,2-diacylglycerol 3-diphosphate (1-18:0, 2-16:1) → phosphate + phosphatidate (1-18:0, 2-16:1) + H+  (vacuolar membrane)
   Genes: DPP1 [W0T7V9_KLUMD]

523. PA phosphatase (1-18:0, 2-16:1), vacuolar membrane, EC 3.1.3.4, 3.1.3.81
   H2O + phosphatidate (1-18:0, 2-16:1) → phosphate + diglyceride (1-18:0, 2-16:1)  (vacuolar membrane)
   Genes: DPP1 [W0T7V9_KLUMD]

524. DGPP phosphatase (1-18:1, 2-16:1), vacuolar membrane, EC 3.1.3.4, 3.1.3.81
   H2O + 1,2-diacylglycerol 3-diphosphate (1-18:1, 2-16:1) → phosphate + phosphatidate (1-18:1, 2-16:1) + H+  (vacuolar membrane)
   Genes: DPP1 [W0T7V9_KLUMD]

525. PA phosphatase (1-18:1, 2-16:1), vacuolar membrane, EC 3.1.3.4, 3.1.3.81
   H2O + phosphatidate (1-18:1, 2-16:1) → phosphate + diglyceride (1-18:1, 2-16:1)  (vacuolar membrane)
   Genes: DPP1 [W0T7V9_KLUMD]

526. DGPP phosphatase (1-16:0, 2-18:1), vacuolar membrane, EC 3.1.3.4, 3.1.3.81
   H2O + 1,2-diacylglycerol 3-diphosphate (1-16:0, 2-18:1) → phosphate + phosphatidate (1-16:0, 2-18:1) + H+  (vacuolar membrane)
   Genes: DPP1 [W0T7V9_KLUMD]

527. PA phosphatase (1-16:0, 2-18:1), vacuolar membrane, EC 3.1.3.4, 3.1.3.81
   H2O + phosphatidate (1-16:0, 2-18:1) → phosphate + diglyceride (1-16:0, 2-18:1)  (vacuolar membrane)
   Genes: DPP1 [W0T7V9_KLUMD]

528. DGPP phosphatase (1-16:1, 2-18:1), vacuolar membrane, EC 3.1.3.4, 3.1.3.81
   H2O + 1,2-diacylglycerol 3-diphosphate (1-16:1, 2-18:1) → phosphate + phosphatidate (1-16:1, 2-18:1) + H+  (vacuolar membrane)
   Genes: DPP1 [W0T7V9_KLUMD]

529. PA phosphatase (1-16:1, 2-18:1), vacuolar membrane, EC 3.1.3.4, 3.1.3.81
   H2O + phosphatidate (1-16:1, 2-18:1) → phosphate + diglyceride (1-16:1, 2-18:1)  (vacuolar membrane)
   Genes: DPP1 [W0T7V9_KLUMD]

530. DGPP phosphatase (1-18:0, 2-18:1), vacuolar membrane, EC 3.1.3.4, 3.1.3.81
   H2O + 1,2-diacylglycerol 3-diphosphate (1-18:0, 2-18:1) → phosphate + phosphatidate (1-18:0, 2-18:1) + H+  (vacuolar membrane)
   Genes: DPP1 [W0T7V9_KLUMD]

531. PA phosphatase (1-18:0, 2-18:1), vacuolar membrane, EC 3.1.3.4, 3.1.3.81
   H2O + phosphatidate (1-18:0, 2-18:1) → phosphate + diglyceride (1-18:0, 2-18:1)  (vacuolar membrane)
   Genes: DPP1 [W0T7V9_KLUMD]

532. DGPP phosphatase (1-18:1, 2-18:1), vacuolar membrane, EC 3.1.3.4, 3.1.3.81
   H2O + 1,2-diacylglycerol 3-diphosphate (1-18:1, 2-18:1) → phosphate + phosphatidate (1-18:1, 2-18:1) + H+  (vacuolar membrane)
   Genes: DPP1 [W0T7V9_KLUMD]

533. PA phosphatase (1-18:1, 2-18:1), vacuolar membrane, EC 3.1.3.4, 3.1.3.81
   H2O + phosphatidate (1-18:1, 2-18:1) → phosphate + diglyceride (1-18:1, 2-18:1)  (vacuolar membrane)
   Genes: DPP1 [W0T7V9_KLUMD]

534. lysoPA phosphatase (16:0), vacuolar membrane, EC 3.1.3.4, 3.1.3.81
   H2O + 1-acyl-sn-glycerol 3-phosphate (16:0) → phosphate + 1-monoglyceride (16:0)  (vacuolar membrane)
   Genes: DPP1 [W0T7V9_KLUMD]

535. lysoPA phosphatase (16:1), vacuolar membrane, EC 3.1.3.4, 3.1.3.81
   H2O + 1-acyl-sn-glycerol 3-phosphate (16:1) → phosphate + 1-monoglyceride (16:1)  (vacuolar membrane)
   Genes: DPP1 [W0T7V9_KLUMD]

536. lysoPA phosphatase (18:0), vacuolar membrane, EC 3.1.3.4, 3.1.3.81
   H2O + 1-acyl-sn-glycerol 3-phosphate (18:0) → phosphate + 1-monoglyceride (18:0)  (vacuolar membrane)
   Genes: DPP1 [W0T7V9_KLUMD]

537. lysoPA phosphatase (18:1), vacuolar membrane, EC 3.1.3.4, 3.1.3.81
   H2O + 1-acyl-sn-glycerol 3-phosphate (18:1) → phosphate + 1-monoglyceride (18:1)  (vacuolar membrane)
   Genes: DPP1 [W0T7V9_KLUMD]

538. TAG lipase (1-16:0, 2-16:1, 3-16:0), lipid particle, EC 3.1.1.-, 3.1.1.3
   triglyceride (1-16:0, 2-16:1, 3-16:0) + H2O → H+ + palmitate + diglyceride (1-16:0, 2-16:1)  (lipid particle)
   Genes: LDH1 [W0T5P9_KLUMD] or TGL4 [W0T7F0_KLUMD] or TGL3 [W0T3Z8_KLUMD] or TGL5 [YOR081C] or ATG15 [W0TCI5_KLUMD]

539. TAG lipase (1-16:0, 2-16:1, 3-16:1), lipid particle, EC 3.1.1.-, 3.1.1.3
   triglyceride (1-16:0, 2-16:1, 3-16:1) + H2O → H+ + palmitoleate + diglyceride (1-16:0, 2-16:1)  (lipid particle)
   Genes: LDH1 [W0T5P9_KLUMD] or TGL4 [W0T7F0_KLUMD] or TGL3 [W0T3Z8_KLUMD] or TGL5 [YOR081C]

540. TAG lipase (1-16:0, 2-16:1, 3-18:0), lipid particle, EC 3.1.1.-, 3.1.1.3
   triglyceride (1-16:0, 2-16:1, 3-18:0) + H2O → H+ + stearate + diglyceride (1-16:0, 2-16:1)  (lipid particle)
   Genes: LDH1 [W0T5P9_KLUMD] or TGL4 [W0T7F0_KLUMD] or TGL3 [W0T3Z8_KLUMD] or TGL5 [YOR081C]

541. TAG lipase (1-16:0, 2-16:1, 3-18:1), lipid particle, EC 3.1.1.-, 3.1.1.3
   triglyceride (1-16:0, 2-16:1, 3-18:1) + H2O → H+ + oleate + diglyceride (1-16:0, 2-16:1)  (lipid particle)
   Genes: LDH1 [W0T5P9_KLUMD] or TGL4 [W0T7F0_KLUMD] or TGL3 [W0T3Z8_KLUMD] or TGL5 [YOR081C]

542. TAG lipase (1-16:1, 2-16:1, 3-16:0), lipid particle, EC 3.1.1.-, 3.1.1.3
   triglyceride (1-16:1, 2-16:1, 3-16:0) + H2O → H+ + palmitate + diglyceride (1-16:1, 2-16:1)  (lipid particle)
   Genes: LDH1 [W0T5P9_KLUMD] or TGL4 [W0T7F0_KLUMD] or TGL3 [W0T3Z8_KLUMD] or TGL5 [YOR081C]

543. TAG lipase (1-16:1, 2-16:1, 3-16:1), lipid particle, EC 3.1.1.-, 3.1.1.3
   triglyceride (1-16:1, 2-16:1, 3-16:1) + H2O → H+ + palmitoleate + diglyceride (1-16:1, 2-16:1)  (lipid particle)
   Genes: LDH1 [W0T5P9_KLUMD] or TGL4 [W0T7F0_KLUMD] or TGL3 [W0T3Z8_KLUMD] or TGL5 [YOR081C]

544. TAG lipase (1-16:1, 2-16:1, 3-18:0), lipid particle, EC 3.1.1.-, 3.1.1.3
   triglyceride (1-16:1, 2-16:1, 3-18:0) + H2O → H+ + stearate + diglyceride (1-16:1, 2-16:1)  (lipid particle)
   Genes: LDH1 [W0T5P9_KLUMD] or TGL4 [W0T7F0_KLUMD] or TGL3 [W0T3Z8_KLUMD] or TGL5 [YOR081C]

545. TAG lipase (1-16:1, 2-16:1, 3-18:1), lipid particle, EC 3.1.1.-, 3.1.1.3
   triglyceride (1-16:1, 2-16:1, 3-18:1) + H2O → H+ + oleate + diglyceride (1-16:1, 2-16:1)  (lipid particle)
   Genes: LDH1 [W0T5P9_KLUMD] or TGL4 [W0T7F0_KLUMD] or TGL3 [W0T3Z8_KLUMD] or TGL5 [YOR081C]

546. TAG lipase (1-18:0, 2-16:1, 3-16:0), lipid particle, EC 3.1.1.-, 3.1.1.3
   triglyceride (1-18:0, 2-16:1, 3-16:0) + H2O → H+ + palmitate + diglyceride (1-18:0, 2-16:1)  (lipid particle)
   Genes: LDH1 [W0T5P9_KLUMD] or TGL4 [W0T7F0_KLUMD] or TGL3 [W0T3Z8_KLUMD] or TGL5 [YOR081C]

547. TAG lipase (1-18:0, 2-16:1, 3-16:1), lipid particle, EC 3.1.1.-, 3.1.1.3
   triglyceride (1-18:0, 2-16:1, 3-16:1) + H2O → H+ + palmitoleate + diglyceride (1-18:0, 2-16:1)  (lipid particle)
   Genes: LDH1 [W0T5P9_KLUMD] or TGL4 [W0T7F0_KLUMD] or TGL3 [W0T3Z8_KLUMD] or TGL5 [YOR081C]

548. TAG lipase (1-18:0, 2-16:1, 3-18:0), lipid particle, EC 3.1.1.-, 3.1.1.3
   triglyceride (1-18:0, 2-16:1, 3-18:0) + H2O → H+ + stearate + diglyceride (1-18:0, 2-16:1)  (lipid particle)
   Genes: LDH1 [W0T5P9_KLUMD] or TGL4 [W0T7F0_KLUMD] or TGL3 [W0T3Z8_KLUMD] or TGL5 [YOR081C]

549. TAG lipase (1-18:0, 2-16:1, 3-18:1), lipid particle, EC 3.1.1.-, 3.1.1.3
   triglyceride (1-18:0, 2-16:1, 3-18:1) + H2O → H+ + oleate + diglyceride (1-18:0, 2-16:1)  (lipid particle)
   Genes: LDH1 [W0T5P9_KLUMD] or TGL4 [W0T7F0_KLUMD] or TGL3 [W0T3Z8_KLUMD] or TGL5 [YOR081C]

550. TAG lipase (1-18:1, 2-16:1, 3-16:0), lipid particle, EC 3.1.1.-, 3.1.1.3
   triglyceride (1-18:1, 2-16:1, 3-16:0) + H2O → H+ + palmitate + diglyceride (1-18:1, 2-16:1)  (lipid particle)
   Genes: LDH1 [W0T5P9_KLUMD] or TGL4 [W0T7F0_KLUMD] or TGL3 [W0T3Z8_KLUMD] or TGL5 [YOR081C]

551. TAG lipase (1-18:1, 2-16:1, 3-16:1), lipid particle, EC 3.1.1.-, 3.1.1.3
   triglyceride (1-18:1, 2-16:1, 3-16:1) + H2O → H+ + palmitoleate + diglyceride (1-18:1, 2-16:1)  (lipid particle)
   Genes: LDH1 [W0T5P9_KLUMD] or TGL4 [W0T7F0_KLUMD] or TGL3 [W0T3Z8_KLUMD] or TGL5 [YOR081C]

552. TAG lipase (1-18:1, 2-16:1, 3-18:0), lipid particle, EC 3.1.1.-, 3.1.1.3
   triglyceride (1-18:1, 2-16:1, 3-18:0) + H2O → H+ + stearate + diglyceride (1-18:1, 2-16:1)  (lipid particle)
   Genes: LDH1 [W0T5P9_KLUMD] or TGL4 [W0T7F0_KLUMD] or TGL3 [W0T3Z8_KLUMD] or TGL5 [YOR081C]

553. TAG lipase (1-18:1, 2-16:1, 3-18:1), lipid particle, EC 3.1.1.-, 3.1.1.3
   triglyceride (1-18:1, 2-16:1, 3-18:1) + H2O → H+ + oleate + diglyceride (1-18:1, 2-16:1)  (lipid particle)
   Genes: LDH1 [W0T5P9_KLUMD] or TGL4 [W0T7F0_KLUMD] or TGL3 [W0T3Z8_KLUMD] or TGL5 [YOR081C]

554. TAG lipase (1-16:0, 2-18:1, 3-16:0), lipid particle, EC 3.1.1.-, 3.1.1.3
   triglyceride (1-16:0, 2-18:1, 3-16:0) + H2O → H+ + palmitate + diglyceride (1-16:0, 2-18:1)  (lipid particle)
   Genes: LDH1 [W0T5P9_KLUMD] or TGL4 [W0T7F0_KLUMD] or TGL3 [W0T3Z8_KLUMD] or TGL5 [YOR081C]

555. TAG lipase (1-16:0, 2-18:1, 3-16:1), lipid particle, EC 3.1.1.-, 3.1.1.3
   triglyceride (1-16:0, 2-18:1, 3-16:1) + H2O → H+ + palmitoleate + diglyceride (1-16:0, 2-18:1)  (lipid particle)
   Genes: LDH1 [W0T5P9_KLUMD] or TGL4 [W0T7F0_KLUMD] or TGL3 [W0T3Z8_KLUMD] or TGL5 [YOR081C]

556. TAG lipase (1-16:0, 2-18:1, 3-18:0), lipid particle, EC 3.1.1.-, 3.1.1.3
   triglyceride (1-16:0, 2-18:1, 3-18:0) + H2O → H+ + stearate + diglyceride (1-16:0, 2-18:1)  (lipid particle)
   Genes: LDH1 [W0T5P9_KLUMD] or TGL4 [W0T7F0_KLUMD] or TGL3 [W0T3Z8_KLUMD] or TGL5 [YOR081C]

557. TAG lipase (1-16:0, 2-18:1, 3-18:1), lipid particle, EC 3.1.1.-, 3.1.1.3
   triglyceride (1-16:0, 2-18:1, 3-18:1) + H2O → H+ + oleate + diglyceride (1-16:0, 2-18:1)  (lipid particle)
   Genes: LDH1 [W0T5P9_KLUMD] or TGL4 [W0T7F0_KLUMD] or TGL3 [W0T3Z8_KLUMD] or TGL5 [YOR081C]

558. TAG lipase (1-16:1, 2-18:1, 3-16:0), lipid particle, EC 3.1.1.-, 3.1.1.3
   triglyceride (1-16:1, 2-18:1, 3-16:0) + H2O → H+ + palmitate + diglyceride (1-16:1, 2-18:1)  (lipid particle)
   Genes: LDH1 [W0T5P9_KLUMD] or TGL4 [W0T7F0_KLUMD] or TGL3 [W0T3Z8_KLUMD] or TGL5 [YOR081C]

559. TAG lipase (1-16:1, 2-18:1, 3-16:1), lipid particle, EC 3.1.1.-, 3.1.1.3
   triglyceride (1-16:1, 2-18:1, 3-16:1) + H2O → H+ + palmitoleate + diglyceride (1-16:1, 2-18:1)  (lipid particle)
   Genes: LDH1 [W0T5P9_KLUMD] or TGL4 [W0T7F0_KLUMD] or TGL3 [W0T3Z8_KLUMD] or TGL5 [YOR081C]

560. TAG lipase (1-16:1, 2-18:1, 3-18:0), lipid particle, EC 3.1.1.-, 3.1.1.3
   triglyceride (1-16:1, 2-18:1, 3-18:0) + H2O → H+ + stearate + diglyceride (1-16:1, 2-18:1)  (lipid particle)
   Genes: LDH1 [W0T5P9_KLUMD] or TGL4 [W0T7F0_KLUMD] or TGL3 [W0T3Z8_KLUMD] or TGL5 [YOR081C]

561. TAG lipase (1-16:1, 2-18:1, 3-18:1), lipid particle, EC 3.1.1.-, 3.1.1.3
   triglyceride (1-16:1, 2-18:1, 3-18:1) + H2O → H+ + oleate + diglyceride (1-16:1, 2-18:1)  (lipid particle)
   Genes: LDH1 [W0T5P9_KLUMD] or TGL4 [W0T7F0_KLUMD] or TGL3 [W0T3Z8_KLUMD] or TGL5 [YOR081C]

562. TAG lipase (1-18:0, 2-18:1, 3-16:0), lipid particle, EC 3.1.1.-, 3.1.1.3
   triglyceride (1-18:0, 2-18:1, 3-16:0) + H2O → H+ + palmitate + diglyceride (1-18:0, 2-18:1)  (lipid particle)
   Genes: LDH1 [W0T5P9_KLUMD] or TGL4 [W0T7F0_KLUMD] or TGL3 [W0T3Z8_KLUMD] or TGL5 [YOR081C]

563. TAG lipase (1-18:0, 2-18:1, 3-16:1), lipid particle, EC 3.1.1.-, 3.1.1.3
   triglyceride (1-18:0, 2-18:1, 3-16:1) + H2O → H+ + palmitoleate + diglyceride (1-18:0, 2-18:1)  (lipid particle)
   Genes: LDH1 [W0T5P9_KLUMD] or TGL4 [W0T7F0_KLUMD] or TGL3 [W0T3Z8_KLUMD] or TGL5 [YOR081C]

564. TAG lipase (1-18:0, 2-18:1, 3-18:0), lipid particle, EC 3.1.1.-, 3.1.1.3
   triglyceride (1-18:0, 2-18:1, 3-18:0) + H2O → H+ + stearate + diglyceride (1-18:0, 2-18:1)  (lipid particle)
   Genes: LDH1 [W0T5P9_KLUMD] or TGL4 [W0T7F0_KLUMD] or TGL3 [W0T3Z8_KLUMD] or TGL5 [YOR081C]

565. TAG lipase (1-18:0, 2-18:1, 3-18:1), lipid particle, EC 3.1.1.-, 3.1.1.3
   triglyceride (1-18:0, 2-18:1, 3-18:1) + H2O → H+ + oleate + diglyceride (1-18:0, 2-18:1)  (lipid particle)
   Genes: LDH1 [W0T5P9_KLUMD] or TGL4 [W0T7F0_KLUMD] or TGL3 [W0T3Z8_KLUMD] or TGL5 [YOR081C]

566. TAG lipase (1-18:1, 2-18:1, 3-16:0), lipid particle, EC 3.1.1.-, 3.1.1.3
   triglyceride (1-18:1, 2-18:1, 3-16:0) + H2O → H+ + palmitate + diglyceride (1-18:1, 2-18:1)  (lipid particle)
   Genes: LDH1 [W0T5P9_KLUMD] or TGL4 [W0T7F0_KLUMD] or TGL3 [W0T3Z8_KLUMD] or TGL5 [YOR081C]

567. TAG lipase (1-18:1, 2-18:1, 3-16:1), lipid particle, EC 3.1.1.-, 3.1.1.3
   triglyceride (1-18:1, 2-18:1, 3-16:1) + H2O → H+ + palmitoleate + diglyceride (1-18:1, 2-18:1)  (lipid particle)
   Genes: LDH1 [W0T5P9_KLUMD] or TGL4 [W0T7F0_KLUMD] or TGL3 [W0T3Z8_KLUMD] or TGL5 [YOR081C]

568. TAG lipase (1-18:1, 2-18:1, 3-18:0), lipid particle, EC 3.1.1.-, 3.1.1.3
   triglyceride (1-18:1, 2-18:1, 3-18:0) + H2O → H+ + stearate + diglyceride (1-18:1, 2-18:1)  (lipid particle)
   Genes: LDH1 [W0T5P9_KLUMD] or TGL4 [W0T7F0_KLUMD] or TGL3 [W0T3Z8_KLUMD] or TGL5 [YOR081C]

569. TAG lipase (1-18:1, 2-18:1, 3-18:1), lipid particle, EC 3.1.1.-, 3.1.1.3
   triglyceride (1-18:1, 2-18:1, 3-18:1) + H2O → H+ + oleate + diglyceride (1-18:1, 2-18:1)  (lipid particle)
   Genes: LDH1 [W0T5P9_KLUMD] or TGL4 [W0T7F0_KLUMD] or TGL3 [W0T3Z8_KLUMD] or TGL5 [YOR081C]

570. PC phospholipase A2 (1-16:0, 2-16:1), lipid particle, EC 3.1.1.3
   H2O + phosphatidylcholine (1-16:0, 2-16:1) → H+ + palmitoleate + 1-acylglycerophosphocholine (16:0)  (lipid particle)
   Genes: TGL4 [W0T7F0_KLUMD]

571. PC phospholipase A2 (1-16:1, 2-16:1), lipid particle, EC 3.1.1.3
   H2O + phosphatidylcholine (1-16:1, 2-16:1) → H+ + palmitoleate + 1-acylglycerophosphocholine (16:1)  (lipid particle)
   Genes: TGL4 [W0T7F0_KLUMD]

572. PC phospholipase A2 (1-18:0, 2-16:1), lipid particle, EC 3.1.1.3
   H2O + phosphatidylcholine (1-18:0, 2-16:1) → H+ + palmitoleate + 1-acylglycerophosphocholine (18:0)  (lipid particle)
   Genes: TGL4 [W0T7F0_KLUMD]

573. PC phospholipase A2 (1-18:1, 2-16:1), lipid particle, EC 3.1.1.3
   H2O + phosphatidylcholine (1-18:1, 2-16:1) → H+ + palmitoleate + 1-acylglycerophosphocholine (18:1)  (lipid particle)
   Genes: TGL4 [W0T7F0_KLUMD]

574. PC phospholipase A2 (1-16:0, 2-18:1), lipid particle, EC 3.1.1.3
   H2O + phosphatidylcholine (1-16:0, 2-18:1) → H+ + oleate + 1-acylglycerophosphocholine (16:0)  (lipid particle)
   Genes: TGL4 [W0T7F0_KLUMD]

575. PC phospholipase A2 (1-16:1, 2-18:1), lipid particle, EC 3.1.1.3
   H2O + phosphatidylcholine (1-16:1, 2-18:1) → H+ + oleate + 1-acylglycerophosphocholine (16:1)  (lipid particle)
   Genes: TGL4 [W0T7F0_KLUMD]

576. PC phospholipase A2 (1-18:0, 2-18:1), lipid particle, EC 3.1.1.3
   H2O + phosphatidylcholine (1-18:0, 2-18:1) → H+ + oleate + 1-acylglycerophosphocholine (18:0)  (lipid particle)
   Genes: TGL4 [W0T7F0_KLUMD]

577. PC phospholipase A2 (1-18:1, 2-18:1), lipid particle, EC 3.1.1.3
   H2O + phosphatidylcholine (1-18:1, 2-18:1) → H+ + oleate + 1-acylglycerophosphocholine (18:1)  (lipid particle)
   Genes: TGL4 [W0T7F0_KLUMD]

578. PE phospholipase A2 (1-16:0, 2-16:1), lipid particle, EC 3.1.1.3
   H2O + phosphatidylethanolamine (1-16:0, 2-16:1) → H+ + palmitoleate + 1-acylglycerophosphoethanolamine (16:0)  (lipid particle)
   Genes: TGL4 [W0T7F0_KLUMD]

579. PE phospholipase A2 (1-16:1, 2-16:1), lipid particle, EC 3.1.1.3
   H2O + phosphatidylethanolamine (1-16:1, 2-16:1) → H+ + palmitoleate + 1-acylglycerophosphoethanolamine (16:1)  (lipid particle)
   Genes: TGL4 [W0T7F0_KLUMD]

580. PE phospholipase A2 (1-18:0, 2-16:1), lipid particle, EC 3.1.1.3
   H2O + phosphatidylethanolamine (1-18:0, 2-16:1) → H+ + palmitoleate + 1-acylglycerophosphoethanolamine (18:0)  (lipid particle)
   Genes: TGL4 [W0T7F0_KLUMD]

581. PE phospholipase A2 (1-18:1, 2-16:1), lipid particle, EC 3.1.1.3
   H2O + phosphatidylethanolamine (1-18:1, 2-16:1) → H+ + palmitoleate + 1-acylglycerophosphoethanolamine (18:1)  (lipid particle)
   Genes: TGL4 [W0T7F0_KLUMD]

582. PE phospholipase A2 (1-16:0, 2-18:1), lipid particle, EC 3.1.1.3
   H2O + phosphatidylethanolamine (1-16:0, 2-18:1) → H+ + oleate + 1-acylglycerophosphoethanolamine (16:0)  (lipid particle)
   Genes: TGL4 [W0T7F0_KLUMD]

583. PE phospholipase A2 (1-16:1, 2-18:1), lipid particle, EC 3.1.1.3
   H2O + phosphatidylethanolamine (1-16:1, 2-18:1) → H+ + oleate + 1-acylglycerophosphoethanolamine (16:1)  (lipid particle)
   Genes: TGL4 [W0T7F0_KLUMD]

584. PE phospholipase A2 (1-18:0, 2-18:1), lipid particle, EC 3.1.1.3
   H2O + phosphatidylethanolamine (1-18:0, 2-18:1) → H+ + oleate + 1-acylglycerophosphoethanolamine (18:0)  (lipid particle)
   Genes: TGL4 [W0T7F0_KLUMD]

585. PE phospholipase A2 (1-18:1, 2-18:1), lipid particle, EC 3.1.1.3
   H2O + phosphatidylethanolamine (1-18:1, 2-18:1) → H+ + oleate + 1-acylglycerophosphoethanolamine (18:1)  (lipid particle)
   Genes: TGL4 [W0T7F0_KLUMD]

586. raffinose invertase, EC 5.3.1.16
   raffinose → D-fructose + melibiose  (extracellular)
   Genes: HIS6 [W0TE83_KLUMD]

587. asparagine synthase (glutamine-hydrolysing), EC 6.3.5.4
   ATP + H2O + L-aspartate + L-glutamine → AMP + diphosphate + H+ + L-asparagine + L-glutamate  (cytoplasm)
   Genes: ASN2 [YGR124W] or ASN1 [W0TIZ7_KLUMD]

588. L-asparaginase, EC 3.5.1.1
   H2O + L-asparagine → ammonium + L-aspartate  (cytoplasm)
   Genes: ASP1 [W0TFW9_KLUMD]

589. aspartate kinase, EC 2.7.2.4
   ATP + L-aspartate → 4-phospho-L-aspartate + ADP  (cytoplasm)
   Genes: HOM3 [W0TC56_KLUMD]

590. aspartate-semialdehyde dehydrogenase, EC 1.2.1.11
   4-phospho-L-aspartate + H+ + NADPH → L-aspartate 4-semialdehyde + NADP(+) + phosphate  (cytoplasm)
   Genes: HOM2 [W0TBX9_KLUMD]

591. homoserine dehydrogenase (NADH), EC 1.1.1.3
   H+ + L-aspartate 4-semialdehyde + NADH → L-homoserine + NAD  (cytoplasm)
   Genes: HOM6 [W0TEI5_KLUMD]

592. homoserine kinase, EC 2.7.1.39
   ATP + L-homoserine → ADP + H+ + O-phospho-L-homoserine  (cytoplasm)
   Genes: THR1 [W0T8X3_KLUMD]

593. threonine synthase, EC 4.2.3.1
   H2O + O-phospho-L-homoserine → L-threonine + phosphate  (cytoplasm)
   Genes: THR4 [W0TAG0_KLUMD]

594. L-threonine deaminase, EC 4.3.1.17, 4.3.1.19
   L-threonine → 2-oxobutanoate + ammonium  (cytoplasm)
   Genes: CHA1 [W0T6Q1_KLUMD]

595. threonine aldolase, EC 4.1.2.48
   L-threonine → acetaldehyde + L-glycine  (cytoplasm)
   Genes: GLY1 [W0T828_KLUMD]

596. homoserine dehydrogenase (NADP), EC 1.1.1.3
   H+ + L-aspartate 4-semialdehyde + NADPH → L-homoserine + NADP(+)  (cytoplasm)
   Genes: HOM6 [W0TEI5_KLUMD]

597. glycerol-3-phosphate dehydrogenase (fad), EC 1.1.5.3
   FAD + glycerol 3-phosphate → dihydroxyacetone phosphate + FADH2  (mitochondrion)
   Genes: GUT2 [W0T8R1_KLUMD]

598. glycerol-3-phosphate dehydrogenase (NAD), EC 1.1.1.8
   dihydroxyacetone phosphate + H+ + NADH → glycerol 3-phosphate + NAD  (mitochondrion)
   Genes: GPD2 [W0T4T5_KLUMD]

Subsystem: Biosynthesis of secondary metabolites